Histidine metabolism in Actinopolymorpha alba DSM 45243
Subsystem of EMBL GEMs Actinopolymorpha alba DSM 45243, a genome-scale metabolic model of Actinopolymorpha alba DSM 45243. It holds 16 reactions and 18 genes.
The model file names no subsystems; reactions are grouped by the subsystem or pathway that their identifiers have in BiGG, VMH, KEGG or MetaCyc, so a group may be only a fragment of its pathway.

1. Allantoate amidinohydrolase  reversible, EC 3.5.3.4
   Allantoate + H2O <-> (-)-Ureidoglycolate + Urea  (cytosol)
   Genes: WP_040423371.1

2. Phosphoribosylpyrophosphate synthetase, EC 2.7.6.1
   ATP + Alpha-D-Ribose 5-phosphate <-> AMP + H+ + 5-Phospho-alpha-D-ribose 1-diphosphate  (cytosol)
   Genes: WP_020576097.1 or WP_026257546.1

3. ATP phosphoribosyltransferase, EC 2.4.2.17
   ATP + 5-Phospho-alpha-D-ribose 1-diphosphate -> Diphosphate + 1-(5-Phosphoribosyl)-ATP  (cytosol)
   Genes: WP_020573252.1

4. Phosphoribosyl-ATP pyrophosphatase, EC 3.6.1.31
   H2O + 1-(5-Phosphoribosyl)-ATP -> H+ + Diphosphate + 1-(5-Phosphoribosyl)-AMP  (cytosol)
   Genes: WP_020573251.1

5. Phosphoribosyl-AMP cyclohydrolase, EC 3.5.4.19
   H2O + 1-(5-Phosphoribosyl)-AMP -> 1-(5-Phosphoribosyl)-5-[(5-phosphoribosylamino)methylideneamino]imidazole-4-carboxamide  (cytosol)
   Genes: WP_020573492.1

6. 1-(5-phosphoribosyl)-5-[(5-phosphoribosylamino)methylideneamino)imidazole-4-carboxamide isomerase, EC 5.3.1.16
   1-(5-Phosphoribosyl)-5-[(5-phosphoribosylamino)methylideneamino]imidazole-4-carboxamide <-> 5-[(5-phospho-1-deoxyribulos-1-ylamino)methylideneamino]-1-(5-phosphoribosyl)imidazole-4-carboxamide  (cytosol)
   Genes: WP_020573454.1

7. Imidazole-glycerol-3-phosphate synthase, EC 4.1.3.-
   L-Glutamine + 5-[(5-phospho-1-deoxyribulos-1-ylamino)methylideneamino]-1-(5-phosphoribosyl)imidazole-4-carboxamide -> 5-Amino-1-(5-Phospho-D-ribosyl)imidazole-4-carboxamide + D-erythro-1-(Imidazol-4-yl)glycerol 3-phosphate + L-Glutamate + H+  (cytosol)
   Genes: WP_020573465.1

8. Imidazoleglycerol-phosphate dehydratase, EC 4.2.1.19
   D-erythro-1-(Imidazol-4-yl)glycerol 3-phosphate -> H2O + 3-(Imidazol-4-yl)-2-oxopropyl phosphate  (cytosol)
   Genes: WP_020573451.1

9. Histidinol-phosphate transaminase, EC 2.6.1.9
   L-Glutamate + 3-(Imidazol-4-yl)-2-oxopropyl phosphate -> 2-Oxoglutarate + L-Histidinol phosphate  (cytosol)
   Genes: WP_020573450.1 or WP_020577972.1

10. Histidinol-phosphatase, EC 3.1.3.15
   H2O + L-Histidinol phosphate -> L-Histidinol + Phosphate  (cytosol)
   Genes: WP_020573449.1 or WP_084678604.1

11. Histidinol dehydrogenase, EC 1.1.1.23
   H2O + L-Histidinol + 2 NAD+ -> 3 H+ + L-Histidine + 2 NADH  (cytosol)
   Genes: WP_020573448.1

12. Histidase r, EC 4.3.1.3
   L-Histidine -> Ammonium + Urocanate  (cytosol)
   Genes: WP_020580341.1

13. Urocanase, EC 4.2.1.49
   H2O + Urocanate -> 4-Imidazolone-5-propanoate  (cytosol)
   Genes: WP_020580340.1

14. Imidazolonepropionase, EC 3.5.2.7
   H2O + 4-Imidazolone-5-propanoate -> H+ + N-Formimidoyl-L-glutamate  (cytosol)
   Genes: WP_020574834.1

15. FORGLUIH, EC 3.5.3.13
   2 H+ + H2O + N-Formimidoyl-L-glutamate -> Ammonia + N-Formyl-L-glutamate  (cytosol)
   Genes: WP_020580338.1

16. N-Formyl-L-glutamate amidohydrolase, EC 3.5.1.68
   H2O + N-Formyl-L-glutamate -> Formate + L-Glutamate + 2 H+  (cytosol)

Genes: WP_040423371.1, WP_020573252.1, WP_020580338.1, WP_020580341.1, WP_020573448.1, WP_020573449.1, WP_084678604.1, WP_020573450.1, WP_020577972.1, WP_020573465.1, WP_020573451.1, WP_020574834.1, WP_020573492.1, WP_020573251.1, WP_020573454.1, WP_020576097.1, WP_026257546.1, WP_020580340.1